A KEGG organism pathway
Organism: Cedecea davisae (Prokaryotes > Bacteria > Enterobacteria > Cedecea)
The steps and any description are KEGG's general ones. This genome's genes are matched to them by orthology.
Only part of this genome's gene assignments is listed here.

Genes
rpoB (ACG1VR_21785): DNA-directed RNA polymerase subunit beta [K03043; EC 2.7.7.6]
rpoC (ACG1VR_21780): DNA-directed RNA polymerase subunit beta' [K03046; EC 2.7.7.6]
rpoZ (ACG1VR_22735): DNA-directed RNA polymerase subunit omega [K03060; EC 2.7.7.6]

The pathway described above: RNA polymerase - Cedecea davisae
KEGG pathway cdav03020
Class: Genetic Information Processing > Transcription
